# Rhodococcus opacus B4

Carbohydrate-active enzymes of this genome, by CAZy family (locus or protein name [GenBank protein]).
Taxonomy ID: 632772
Lineage: cellular organisms; Bacteria; Bacillati; Actinomycetota; Actinomycetes; Mycobacteriales; Nocardiaceae; Rhodococcus; Rhodococcus opacus
Glycoside Hydrolases (GH) in 48 proteins; GlycosylTransferases (GT) in 67 proteins; Polysaccharide Lyases (PL) in 1 proteins; Carbohydrate Esterases (CE) in 7 proteins; Carbohydrate-Binding Modules (CBM) in 4 proteins

GH1
  ROP_07590 [BAH49006.1]
GH2
  ROP_58230 [BAH54070.1]
GH3
  ROP_52460 [BAH53493.1]
GH13
  trehalose synthase (TreS;ROP_61000) [BAH54347.1]
  ROP_41880 (AglA) [BAH52435.1]
  ROP_11570 (GlgE) [BAH49404.1]
  ROP_07850 (TreY) [BAH49032.1]
  ROP_11040 (AglA) [BAH49351.1]
  ROP_44790 [BAH52726.1]
GH15
  ROP_44090 (OtsB) [BAH52656.1]
  ROP_09950 [BAH49242.1]
  ROP_48210 [BAH53068.1]
GH16
  ROP_58350 [BAH54082.1]
  ROP_58330 [BAH54080.1]
GH23
  ROP_pROB01-00250 [BAH55524.1]
GH25
  ROP_33180 [BAH51565.1]
GH33
  ROP_47090 [BAH52956.1]
GH36
  ROP_55680 (AgA) [BAH53815.1]
GH42
  ROP_55640 (BgA) [BAH53811.1]
GH43
  ROP_54980 [BAH53745.1]
  ROP_02770 [BAH48524.1]
GH57
  ROP_65130 [BAH54760.1]
GH63
  ROP_33260 [BAH51573.1]
GH65
  ROP_54720 [BAH53719.1]
GH76
  ROP_56070 [BAH53854.1]
GH77
  ROP_49140 (MalQ) [BAH53161.1]
GH178
  ROP_47560 [BAH53003.1]
GH183
  ROP_34550 [BAH51702.1]
  ROP_21510 [BAH50398.1]
  ROP_12940 [BAH49541.1]
  ROP_52550 [BAH53502.1]
  ROP_07290 [BAH48976.1]
GH184
  ROP_pKNR-00250 [BAH56117.1]
GHnc
  ROP_60420 [BAH54289.1]
  ROP_59110 [BAH54158.1]
  ROP_25330 [BAH50780.1]
  ROP_46950 [BAH52942.1]
  ROP_54670 [BAH53714.1]
  ROP_58400 [BAH54087.1]
  ROP_60430 [BAH54290.1]
  ROP_pROB01-03890 [BAH55888.1]
  ROP_pROB02-00360 [BAH47049.1]
  ROP_25950 [BAH50842.1]
  ROP_59850 [BAH54232.1]
GT1
  ROP_67490 [BAH54996.1]
  ROP_49160 [BAH53163.1]
  ROP_54750 [BAH53722.1]
  ROP_pROB01-01310 (fragment) [BAH55630.1]
GT2
  ROP_39760 (GlfT) [BAH52223.1]
  ROP_05690 [BAH48816.1]
  ROP_39320 (GlfT) [BAH52179.1]
  ROP_48360 [BAH53083.1]
  ROP_58270 [BAH54074.1]
  ROP_02620 (Ppm1) [BAH48509.1]
  ROP_61360 [BAH54383.1]
  ROP_63700 (WbbL) [BAH54617.1]
  ROP_08320 [BAH49079.1]
  ROP_39720 [BAH52219.1]
  ROP_41720 [BAH52419.1]
  ROP_43140 [BAH52561.1]
  ROP_54690 [BAH53716.1]
  ROP_58260 [BAH54073.1]
  ROP_pKNR-00830 [BAH56175.1]
  ROP_39710 [BAH52218.1]
  ROP_54850 [BAH53732.1]
  ROP_57950 [BAH54042.1]
  ROP_58280 [BAH54075.1]
GT4
  ROP_47540 [BAH53001.1]
  ROP_68610 (PimA) [BAH55108.1]
  ROP_16690 (MgtA) [BAH49916.1]
  ROP_08500 (Pimb') [BAH49097.1]
  ROP_17450 (MshA) [BAH49992.1]
  ROP_18330 [BAH50080.1]
  ROP_39300 (PimC) [BAH52177.1]
  ROP_52370 [BAH53484.1]
  ROP_54790 [BAH53726.1]
  ROP_55070 [BAH53754.1]
  ROP_58010 [BAH54048.1]
  ROP_60340 (GlgA) [BAH54281.1]
  ROP_65120 [BAH54759.1]
  ROP_pKNR-00850 [BAH56177.1]
  ROP_54800 [BAH53727.1]
  ROP_57990 [BAH54046.1]
  ROP_pKNR-00840 [BAH56176.1]
GT4+GT4
  ROP_58000 [BAH54047.1]
GT20
  ROP_02140 (OtsA) [BAH48461.1]
  ROP_48060 (OtsA) [BAH53053.1]
GT26
  ROP_pKNR-00810 [BAH56173.1]
GT28
  ROP_08160 (MurG) [BAH49063.1]
GT35
  ROP_11560 (GlgP) [BAH49403.1]
GT39
  ROP_57220 (PmT) [BAH53969.1]
GT51
  ROP_68990 [BAH55146.1]
  ROP_32340 (PonA) [BAH51481.1]
  ROP_32420 [BAH51489.1]
  ROP_42240 (Pon1) [BAH52471.1]
GT53
  ROP_14450 [BAH49692.1]
  ROP_39460 [BAH52193.1]
  ROP_39470 [BAH52194.1]
GT81
  ROP_60290 (GpgS) [BAH54276.1]
GT83
  ROP_39730 [BAH52220.1]
GT85
  ROP_39510 (AftA) [BAH52198.1]
GT87
  ROP_08420 [BAH49089.1]
  ROP_27730 [BAH51020.1]
  ROP_47430 [BAH52990.1]
  ROP_59900 (PimE) [BAH54237.1]
GT89
  ROP_39350 (AftB) [BAH52182.1]
GT119
  ROP_08170 (FtsW) [BAH49064.1]
  ROP_35140 (RodA) [BAH51761.1]
  ROP_03790 [BAH48626.1]
GTnc
  ROP_02490 [BAH48496.1]
  ROP_55100 [BAH53757.1]
PL12
  ROP_58040 [BAH54051.1]
CE1
  ROP_50250 [BAH53272.1]
  ROP_39360 [BAH52183.1]
  ROP_39370 [BAH52184.1]
CE4
  ROP_44350 [BAH52682.1]
CE9
  ROP_12500 (NagA) [BAH49497.1]
CE14
  ROP_59960 (MshB) [BAH54243.1]
  ROP_59140 (McA) [BAH54161.1]
CBM48+GH13
  ROP_65030 (GlgX) [BAH54750.1]
  ROP_11580 (GlgB) [BAH49405.1]
  ROP_07900 (TreZ) [BAH49037.1]
  ROP_07840 (GlgX) [BAH49031.1]